# ITGB4
Organism: Ovis aries

Ligands in cell-cell communication lists:
1. ECM1: listed by ConnectomeDB2025; inferred from the human pair; PMID 29059156
2. FLRT2: listed by ConnectomeDB2025; inferred from the human pair; PMID 38587072
3. IGF1 (Insulin-like growth factor 1): listed by ConnectomeDB2025; inferred from the human pair; PMID 22351760
4. IGF2 (Insulin-like growth factor 2): listed by ConnectomeDB2025; inferred from the human pair; PMID 28873464
5. LAMA1: listed by ConnectomeDB2025; inferred from the human pair; PMID 7699012, 7721947
6. LAMA2: listed by ConnectomeDB2025; inferred from the human pair; PMID 7721947
7. LAMA3: listed by ConnectomeDB2025; inferred from the human pair; PMID 16413178, 16571677
8. LAMA5: listed by ConnectomeDB2025; inferred from the human pair; PMID 16413178
9. LAMB1: listed by ConnectomeDB2025; inferred from the human pair; PMID 16413178, 7699012, 7721947
10. LAMB2: listed by ConnectomeDB2025; inferred from the human pair; PMID 16413178, 7721947
11. LAMB3: listed by ConnectomeDB2025; inferred from the human pair; PMID 16413178
12. LAMC1: listed by ConnectomeDB2025; inferred from the human pair; PMID 7699012
13. LAMC2: listed by ConnectomeDB2025; inferred from the human pair; PMID 16413178
14. LGALS3: listed by ConnectomeDB2025; inferred from the human pair; PMID 29549127
15. NRG1: listed by ConnectomeDB2025; inferred from the human pair; PMID 20682778